Pathway: Nicotinate and nicotinamide metabolism - Fundicoccus culcitae
KEGG pathway fct00760
Organism: Fundicoccus culcitae (Prokaryotes > Bacteria > Bacilli > Fundicoccus)
Derived from the reference map by orthology, which does not show that the pathway is active here.
Class: Metabolism > Metabolism of cofactors and vitamins

Reactions
* Nicotinate D-ribonucleotide <=> Deamino-NAD+. ATP + Nicotinate D-ribonucleotide <=> Diphosphate + Deamino-NAD+ (R03005, EC 2.7.7.18). Catalysed by nicotinate-nucleotide adenylyltransferase: NRE15_00580.
* Deamino-NAD+ => NAD+. ATP + Deamino-NAD+ + Ammonia <=> AMP + Diphosphate + NAD+ (R00189, EC 6.3.1.5). Catalysed by NAD+ synthase: nadE (NRE15_08435).
* Nicotinate D-ribonucleotide <=> Nicotinate. Nicotinate D-ribonucleotide + Diphosphate + ADP + Orthophosphate <=> Nicotinate + 5-Phospho-alpha-D-ribose 1-diphosphate + ATP + H2O + H+ (R01724, EC 6.3.4.21). Catalysed by nicotinate phosphoribosyltransferase: NRE15_08440.
* Nicotinate D-ribonucleotide => Nicotinate D-ribonucleoside. Nicotinate D-ribonucleotide + H2O <=> Nicotinate D-ribonucleoside + Orthophosphate (R03346, EC 3.1.3.5). Catalysed by 5'/3'-nucleotidase: surE (NRE15_10775).
* Nicotinate D-ribonucleoside <=> Nicotinate. Nicotinate D-ribonucleoside + Orthophosphate <=> Nicotinate + alpha-D-Ribose 1-phosphate + H+ (R02295, EC 2.4.2.1). Catalysed by purine-nucleoside phosphorylase: NRE15_02550; purine-nucleoside phosphorylase: deoD (NRE15_01885).
* Nicotinamide D-ribonucleotide <=> NAD+. ATP + Nicotinamide D-ribonucleotide <=> Diphosphate + NAD+ (R00137, EC 2.7.7.18). Catalysed by nicotinate-nucleotide adenylyltransferase: NRE15_00580.
* NAD+ => NADP+. ATP + NAD+ <=> ADP + NADP+ (R00104, EC 2.7.1.23). Catalysed by NAD+ kinase: NRE15_00495.
* NAD+ => Nicotinamide. NAD+ + Histone N6-acetyl-L-lysine + H2O <=> Nicotinamide + Histone-L-lysine + O-Acetyl-ADP-ribose + H+ (R10633, EC 2.3.1.286). Catalysed by NAD-dependent protein deacetylase/lipoamidase: NRE15_03035, NRE15_14255.
* NAD+ => Nicotinamide. NAD+ + Protein N6-acetyl-L-lysine + H2O <=> Nicotinamide + Protein lysine + O-Acetyl-ADP-ribose + H+ (R10634, EC 2.3.1.286). Catalysed by NAD-dependent protein deacetylase/lipoamidase: NRE15_03035, NRE15_14255.
* Nicotinamide D-ribonucleotide => Nicotinamide-beta-riboside. Nicotinamide D-ribonucleotide + H2O <=> Nicotinamide-beta-riboside + Orthophosphate (R02323, EC 3.1.3.5). Catalysed by 5'/3'-nucleotidase: surE.
* Nicotinamide-beta-riboside <=> Nicotinamide. Nicotinamide-beta-riboside + Orthophosphate <=> Nicotinamide + alpha-D-Ribose 1-phosphate (R02294, EC 2.4.2.1). Catalysed by purine-nucleoside phosphorylase: NRE15_02550; purine-nucleoside phosphorylase: deoD.
